MapMan bin: Protein modification > cysteine disulfide formation > endoplasmic reticulum > thiol-disulfide oxidoreductase (ERO)
Species: Micromonas commoda
Database: MapMan bin assignment (PLAZA 5.0)
Identifier: 18.12.1.1
Parent bin: Protein modification > cysteine disulfide formation > endoplasmic reticulum

Genes assigned to this bin (1):
- MCO16G565
